# Cell cycle - Oryctolagus cuniculus (rabbit)
KEGG pathway ocu04110
Organism: Oryctolagus cuniculus (rabbit) (Eukaryotes > Animals > Mammals > Lagomorpha)
Derived from the reference map by orthology, which does not show that the pathway is active here.
Class: Cellular Processes > Cell growth and death

Mitotic cell cycle progression is accomplished through a reproducible sequence of events, DNA replication (S phase) and mitosis (M phase) separated temporally by gaps known as G1 and G2 phases. Cyclin-dependent kinases (CDKs) are key regulatory enzymes, each consisting of a catalytic CDK subunit and an activating cyclin subunit. CDKs regulate the cell's progression through the phases of the cell cycle by modulating the activity of key substrates. Downstream targets of CDKs include transcription factor E2F and its regulator Rb. Precise activation and inactivation of CDKs at specific points in the cell cycle are required for orderly cell division. Cyclin-CDK inhibitors (CKIs), such as p16Ink4a, p15Ink4b, p27Kip1, and p21Cip1, are involved in the negative regulation of CDK activities, thus providing a pathway through which the cell cycle is negatively regulated. Eukaryotic cells respond to DNA damage by activating signaling pathways that promote cell cycle arrest and DNA repair. In response to DNA damage, the checkpoint kinase ATM phosphorylates and activates Chk2, which in turn directly phosphorylates and activates p53 tumor suppressor protein. p53 and its transcriptional targets play an important role in both G1 and G2 checkpoints. ATR-Chk1-mediated protein degradation of Cdc25A protein phosphatase is also a mechanism conferring intra-S-phase checkpoint activation.

[Interactions and regulation (reference wiring, genes placed by orthology)]
- GSK3B inhibits CCND2/CCND3 by phosphorylation.
- The complex of RBL1 + E2F4/E2F5/100348051 [E2F4_5] + TFDP1/TFDP2 represses expression of MYC.
- MYC inhibits ZBTB17.
- ZBTB17 induces expression of CDKN2B.
- CDKN2B inhibits the complex of CDK4/CDK6 + CCND2/CCND3.
- The complex of CDK4/CDK6 + CCND2/CCND3 inhibits RBL1/RBL2 and RB1 by phosphorylation.
- RBL1/RBL2 dissociates from the complex of TFDP1/TFDP2 + E2F4/E2F5/100348051 [E2F4_5].
- RB1 dissociates from the complex of TFDP1/TFDP2 + E2F1 group (E2F1, E2F2, E2F3, 127489175 [transcription factor E2F1]).
- The complex of TFDP1/TFDP2 + E2F1 group induces expression of CCNE1/CCNE2.
- The complex of SMAD4 + SMAD2/SMAD3 induces expression of CDKN2B and CDKN1A.
- The complex of SMAD4 + SMAD2/SMAD3 represses expression of MYC.
- CDKN1A inhibits the complex of CDK4/CDK6 + CCND2/CCND3, the complex of CDK2/127487420 [CDK2] + CCNE1/CCNE2 and the complex of CDK2/127487420 [CDK2] + CCNA2/CCNA1/100352785 [CCNA].
- The complex of CDK2/127487420 [CDK2] + CCNE1/CCNE2 inhibits CDKN1B and RB1 by phosphorylation.
- CDKN1B binds the complex of CDK4/CDK6 + CCND2/CCND3.
- CDKN1B inhibits the complex of CDK2/127487420 [CDK2] + CCNA2/CCNA1/100352785 [CCNA].
- The complex of CDK2/127487420 [CDK2] + CCNA2/CCNA1/100352785 [CCNA] inhibits CDC6, RB1, E2F1 group and FZR1 by phosphorylation.
- TGFB1 group (TGFB1, TGFB2, TGFB3, 100352301 [TGFB1], 103345448 [TGFB1]) indirectly activates SMAD2/SMAD3.
- The complex of SKP1 group (SKP1, CUL1, RBX1, 100340043 [SKP1]) + SKP2/100338447 [SKP2] inhibits CDKN1B and CDKN1A by ubiquitination.
- CREBBP/EP300 activates TP53.
- TP53 induces expression of CDKN1A, GADD45A/GADD45G and SFN.
- GADD45A/GADD45G activates PCNA.
- GADD45A/GADD45G inhibits CCNB1/CCNB2/CCNB3.
- PCNA inhibits the complex of CDK4/CDK6 + CCND2/CCND3.
- SFN inhibits CCNB1/CCNB2/CCNB3.
- PRKDC activates TP53 by phosphorylation.
- ATM/ATR activates TP53 and CHEK1/CHEK2 by phosphorylation.
- CHEK1/CHEK2 activates TP53 by phosphorylation.
- CHEK1/CHEK2 inhibits CDC25A and CDC25B/CDC25C by phosphorylation.
- CDC25A activates CDK4/CDK6, CDK2/127487420 [CDK2] and CDK1 by dephosphorylation.
- CDC25B/CDC25C activates CDK1 by dephosphorylation.
- TTK activates MAD1L1/103347105 [MAD1] by phosphorylation.
- MAD1L1/103347105 [MAD1] activates MAD2L1/MAD2L2.
- 100340625 [CDKN2A] inhibits the complex of CDK4/CDK6 + CCND2/CCND3.
- CDKN2C inhibits the complex of CDK4/CDK6 + CCND2/CCND3.
- CDKN2D inhibits the complex of CDK4/CDK6 + CCND2/CCND3.
- BUB1 binds BUB3.
- YWHAQ group (YWHAQ, YWHAZ, YWHAB, YWHAE, YWHAH, YWHAG, 127488492 [YWHAG_H]) binds CDC25B/CDC25C.
- The complex of BUB1B + MAD2L1/MAD2L2 + BUB3 inhibits ANAPC1 group (ANAPC1, ANAPC2, CDC27, ANAPC4, ANAPC5, CDC16, ANAPC7, CDC23, ANAPC10, ANAPC11, CDC26, ANAPC13, ANAPC15, ANAPC16, 127488420 [APC5], 100338921 [APC15], 100340312 [APC15], 127483727 [APC15]).
- The complex of CDC20 + ANAPC1 group inhibits PTTG1/100356870 [PTTG] by ubiquitination.
- The complex of CDC20 + ANAPC1 group indirectly activates the complex of FZR1 + ANAPC1 group.
- PTTG1/100356870 [PTTG] inhibits ESPL1.
- ESPL1 inhibits the complex of SMC3 + STAG2/STAG1 + RAD21 + SMC1B/SMC1A/100355373 [SMC1].
- The complex of FZR1 + ANAPC1 group inhibits PLK1 by ubiquitination.
- PLK1 activates CDC25B/CDC25C by phosphorylation.
- PLK1 inhibits PKMYT1 by phosphorylation.
- PKMYT1 inhibits CDK1 by phosphorylation.
- The complex of CDK7 + CCNH activates CDK1 and CDK2/127487420 [CDK2] by phosphorylation.
- The complex of CDK1 + CCNA2/CCNA1/100352785 [CCNA] phosphorylates RB1.
- The complex of CDK1 + CCNB1/CCNB2/CCNB3 activates PLK1 by phosphorylation.
- The complex of SKP1 group + SKP2/100338447 [SKP2] inhibits the complex of CDK2/127487420 [CDK2] + CCNE1/CCNE2 by ubiquitination.
- ABL1 binds RB1.
- HDAC1/HDAC2 binds RB1.
- WEE1/WEE2 inhibits CDK1 by phosphorylation.
- The complex of FBXO5 + ANAPC1 group inhibits FZR1.
- CDC14A/CDC14B activates the complex of FZR1 + ANAPC1 group by dephosphorylation.
- TP53 represses expression of CDKN1A.
- CDKN1A indirectly inhibits FBXO5.

[Genes]
- TGFB1 (100008645): transforming growth factor beta-1 [K13375]
- YWHAQ (100008930): tyrosine 3-monooxygenase/tryptophan 5-monooxygenase activation protein theta [K16197]
- CCND2 (100009036): cyclin D2 [K10151]
- CDKN1B (100009037): cyclin dependent kinase inhibitor 1B [K06624]
- CCND3 (100009038): cyclin D3 [K10152]
- CDK4 (100009039): cyclin dependent kinase 4 [K02089; EC 2.7.11.22]
- CDK6 (100009040): cyclin dependent kinase 6 [K02091; EC 2.7.11.22]
- PPP2R5B (100009215): protein phosphatase 2 regulatory subunit B'beta [K11584]
- PPP2R5C (100009216): protein phosphatase 2 regulatory subunit B'gamma [K11584]
- PPP2CA (100009252): protein phosphatase 2 catalytic subunit alpha [K04382; EC 3.1.3.16]
- TP53 (100009292): tumor protein p53 [K04451]
- PPP2CB (100009300): protein phosphatase 2 catalytic subunit beta [K04382; EC 3.1.3.16]
- TGFB2 (100009371): transforming growth factor beta 2 [K13376]
- PPP2R5E (100009434): protein phosphatase 2 regulatory subunit B'epsilon [K11584]
- PPP2R5D (100009533): protein phosphatase 2 regulatory subunit B'delta [K11584]
- PRKDC (100125348): protein kinase, DNA-activated, catalytic polypeptide [K06642; EC 2.7.11.1]
- CCNE1 (100134864): cyclin E1 [K06626]
- CDK2 (100134865): cyclin dependent kinase 2 [K02206; EC 2.7.11.22]
- CCNA2 (100134866): cyclin A2 [K06627]
- CCNE2 (100134867): cyclin E2 [K06626]
- MYC (100327265): v-myc avian myelocytomatosis viral oncogene homolog [K04377]
- STAG2 (100328701): cohesin subunit SA-2 [K06671]
- YWHAH (100328734): tyrosine 3-monooxygenase/tryptophan 5-monooxygenase activation protein eta [K16198]
- SMC1B (100337867): structural maintenance of chromosomes protein 1B isoform X1 [K06636]
- MCM2 (100337896): minichromosome maintenance complex component 2 [K02540; EC 5.6.2.3]
- 100338447: S-phase kinase-associated protein 2-like [K03875]
- ORC3 (100338660): origin recognition complex subunit 3 isoform X5 [K02605]
- 100338921: anaphase-promoting complex subunit 15-like [K25228]
- CCNB1 (100338989): cyclin B1 [K05868]
- DBF4 (100339152): protein DBF4 homolog A isoform X1 [K06629]
- PCNA (100339381): proliferating cell nuclear antigen [K04802]
- CHEK2 (100339430): serine/threonine-protein kinase Chk2 isoform X1 [K06641; EC 2.7.11.1]
- SKP1 (100339463): S-phase kinase associated protein 1 [K03094]
- MCM3 (100339825): minichromosome maintenance complex component 3 [K02541; EC 5.6.2.3]
- RBL2 (100339977): RB transcriptional corepressor like 2 [K16332]
- DDX11 (100339982): ATP-dependent DNA helicase DDX11 [K11273; EC 5.6.2.7]
- 100340043: S-phase kinase-associated protein 1-like [K03094]
- 100340312: anaphase-promoting complex subunit 15-like [K25228]
- CREBBP (100340619): CREB binding protein [K04498; EC 2.3.1.48]
- 100340625: cyclin-dependent kinase inhibitor 2A [K06621]
- ESCO2 (100341332): N-acetyltransferase ESCO2 [K11268; EC 2.3.1.-]
- PKMYT1 (100341906): membrane-associated tyrosine- and threonine-specific cdc2-inhibitory kinase isoform X2 [K06633; EC 2.7.11.1]
- ORC5 (100342116): origin recognition complex subunit 5 isoform X1 [K02607]
- ANAPC16 (100342147): anaphase promoting complex subunit 16 [K25229]
- SMAD4 (100342294): SMAD family member 4 [K04501]
- ANAPC10 (100342311): anaphase promoting complex subunit 10 [K03357]
- RBL1 (100342365): RB transcriptional corepressor like 1 [K04681]
- SKP2 (100342452): S-phase kinase associated protein 2 [K03875]
- ANAPC15 (100342681): anaphase promoting complex subunit 15 [K25228]
- YWHAZ (100342694): tyrosine 3-monooxygenase/tryptophan 5-monooxygenase activation protein zeta [K16197]
- ANAPC11 (100343351): anaphase promoting complex subunit 11 [K03358]
- MCM6 (100343390): minichromosome maintenance complex component 6 [K02542; EC 5.6.2.3]
- CDC7 (100343407): cell division cycle 7-related protein kinase isoform X1 [K02214; EC 2.7.11.1]
- CDC25C (100343637): M-phase inducer phosphatase 3 isoform X1 [K05867; EC 3.1.3.48]
- MCM7 (100343855): minichromosome maintenance complex component 7 [K02210; EC 5.6.2.3]
- E2F4 (100344311): E2F transcription factor 4 [K04682]
- CDC27 (100345196): cell division cycle 27 [K03350]
- MCM5 (100345230): minichromosome maintenance complex component 5 [K02209; EC 5.6.2.3]
- CDC23 (100345665): cell division cycle 23 [K03355]
- CHEK1 (100345729): serine/threonine-protein kinase Chk1 [K02216; EC 2.7.11.1]
- WEE1 (100345730): wee1-like protein kinase isoform X1 [K06632; EC 2.7.11.1]
- CUL1 (100345752): cullin 1 [K03347]
- ABL1 (100345909): ABL proto-oncogene 1, non-receptor tyrosine kinase [K06619; EC 2.7.10.2]
- KNL1 (100346129): kinetochore scaffold 1 isoform X1 [K11542]
- CDC14A (100346294): dual specificity protein phosphatase CDC14A isoform X2 [K06639; EC 3.1.3.16, 3.1.3.48]
- SMAD3 (100346303): SMAD family member 3 [K23605]
- E2F2 (100346379): transcription factor E2F2 [K09389]
- MAU2 (100346683): MAU2 chromatid cohesion factor homolog isoform X1 [K11266]
- PPP2R5A (100346997): protein phosphatase 2 regulatory subunit B'alpha [K11584]
- CDC14B (100347111): dual specificity protein phosphatase CDC14B isoform X1 [K06639; EC 3.1.3.16, 3.1.3.48]
- STAG1 (100347587): cohesin subunit SA-1 isoform X1 [K06671]
- ZBTB17 (100348036): zinc finger and BTB domain-containing protein 17 isoform X1 [K10500]
- 100348051: transcription factor E2F4-like [K04682]
- ANAPC1 (100348299): anaphase promoting complex subunit 1 [K03348]
- 100348391: pachytene checkpoint protein 2 homolog [K22399]
- CDKN1A (100348489): cyclin dependent kinase inhibitor 1A [K06625]
- MAD1L1 (100348625): mitotic spindle assembly checkpoint protein MAD1 [K06679]
- WAPL (100348678): wings apart-like protein homolog isoform X2 [K25163]
- GSK3B (100348842): glycogen synthase kinase 3 beta [K03083; EC 2.7.11.26]
- ORC1 (100348910): origin recognition complex subunit 1 [K02603]
- ORC6 (100348944): origin recognition complex subunit 6 [K02608]
- E2F5 (100348976): E2F transcription factor 5 [K04682]
- SMC1A (100349099): structural maintenance of chromosomes protein 1A isoform X1 [K06636]
- ATM (100349299): ATM serine/threonine kinase [K04728; EC 2.7.11.1]
- CDKN2D (100349461): cyclin dependent kinase inhibitor 2D [K06623]
- NDC80 (100349582): kinetochore protein NDC80 homolog [K11547]
- ORC2 (100349658): origin recognition complex subunit 2 isoform X2 [K02604]
- BUB1B (100349688): mitotic checkpoint serine/threonine-protein kinase BUB1 beta isoform X6 [K06637; EC 2.7.11.1]
- MCM4 (100349822): minichromosome maintenance complex component 4 [K02212; EC 5.6.2.3]
- ANAPC4 (100350229): anaphase promoting complex subunit 4 [K03351]
- ANAPC5 (100350286): anaphase promoting complex subunit 5 [K03352]
- RAD21 (100350479): double-strand-break repair protein rad21 homolog [K06670]
- MAD2L2 (100351136): mitotic spindle assembly checkpoint protein MAD2B [K13728]
- CDC45 (100351717): cell division control protein 45 homolog [K06628]
- CDKN2B (100351874): cyclin dependent kinase inhibitor 2B [K04685]
- HDAC8 (100352038): histone deacetylase 8 isoform X1 [K11405; EC 3.5.1.98]
- BUB1 (100352234): mitotic checkpoint serine/threonine-protein kinase BUB1 isoform X1 [K02178; EC 2.7.11.1]
- 100352301: transforming growth factor beta-1 [K13375]
- BUB3 (100352365): mitotic checkpoint protein BUB3 isoform X1 [K02180]
- ANAPC13 (100352519): anaphase promoting complex subunit 13 [K12456]
- ESCO1 (100352668): N-acetyltransferase ESCO1 isoform X1 [K11268; EC 2.3.1.-]
- SGO1 (100352685): shugoshin 1 [K11580]
- 100352785: cyclin-A2-like [K06627]
- CDK1 (100352863): cyclin-dependent kinase 1 [K02087; EC 2.7.11.22, 2.7.11.23]
- E2F3 (100353173): transcription factor E2F3 isoform X1 [K06620]
- FBXO5 (100353279): F-box only protein 5 [K10292]
- GADD45A (100353284): growth arrest and DNA damage inducible alpha [K04402]
- DBF4B (100353300): protein DBF4 homolog B isoform X1 [K06629]
- MAD2L1BP (100353358): MAD2L1-binding protein [K26093]
- CDCA5 (100353644): sororin [K17390]
- GADD45G (100353742): growth arrest and DNA damage inducible gamma [K04402]
- EP300 (100354135): E1A binding protein p300 [K04498; EC 2.3.1.48]
- MTBP (100354267): mdm2-binding protein isoform X2 [K26116]
- YWHAG (100354276): tyrosine 3-monooxygenase/tryptophan 5-monooxygenase activation protein gamma [K16198]
- CDC25A (100354280): M-phase inducer phosphatase 1 isoform X1 [K06645; EC 3.1.3.48]
- SMC3 (100354309): structural maintenance of chromosomes protein 3 [K06669]
- TFDP1 (100354495): transcription factor Dp-1 [K04683]
- NIPBL (100354612): nipped-B-like protein isoform X1 [K06672]
- CDC20 (100354874): cell division cycle 20 [K03363]
- MAD2L1 (100354882): mitotic spindle assembly checkpoint protein MAD2A [K02537]
- PPP2R1A (100355092): protein phosphatase 2 scaffold subunit Aalpha [K03456]
- HDAC1 (100355156): histone deacetylase 1 [K06067; EC 3.5.1.98]
- 100355373: LOW QUALITY PROTEIN: structural maintenance of chromosomes protein 1A-like [K06636]
- PDS5B (100355583): sister chromatid cohesion protein PDS5 homolog B isoform X1 [K11267]
- PPP2R1B (100355758): protein phosphatase 2 scaffold subunit Abeta [K03456]
- PDS5A (100356094): sister chromatid cohesion protein PDS5 homolog A isoform X1 [K11267]
- PTTG1 (100356102): securin isoform X1 [K06635]
- ESPL1 (100356105): separin [K02365; EC 3.4.22.49]
- AURKB (100356225): aurora kinase B [K11479; EC 2.7.11.1]
- PLK1 (100356287): polo like kinase 1 [K06631; EC 2.7.11.21]
- CCNB3 (100356406): cyclin B3 [K21771]
- WEE2 (100356408): wee1-like protein kinase 2 [K06632; EC 2.7.11.1]
- 100356870: securin [K06635]
- E2F1 (100356957): transcription factor E2F1 [K17454]
- ANAPC11 (100357094): anaphase-promoting complex subunit 11 [K03358]
- ANAPC7 (100357348): anaphase promoting complex subunit 7 [K03354]
- CCNB2 (100357416): cyclin B2 [K21770]
- CDC6 (100357421): cell division control protein 6 homolog [K02213]
- RB1 (100357431): retinoblastoma-associated protein isoform X1 [K06618]
- FZR1 (100357502): fizzy-related protein homolog [K03364]
- TRIP13 (100357538): pachytene checkpoint protein 2 homolog [K22399]
- ORC4 (100358091): origin recognition complex subunit 4 isoform X3 [K02606]
- SFN (100358179): stratifin [K06644]
- TFDP2 (100358276): transcription factor Dp-2 isoform X6 [K09392]
- YWHAB (100358299): tyrosine 3-monooxygenase/tryptophan 5-monooxygenase activation protein beta [K16197]
- CCNA1 (100358389): cyclin A1 [K06627]
- ATRX (100358645): transcriptional regulator ATRX isoform X1 [K10779]
- YWHAE (100358813): tyrosine 3-monooxygenase/tryptophan 5-monooxygenase activation protein epsilon [K06630]
- CDC26 (100358835): cell division cycle 26 [K03359]
- CDK7 (100358882): cyclin dependent kinase 7 [K02202; EC 2.7.11.22, 2.7.11.23]
- CCNH (100358948): cyclin H [K06634]
- CDKN2C (100358955): cyclin-dependent kinase inhibitor 2C [K06622]
- TGFB3 (100358982): transforming growth factor beta 3 [K13377]
- ATR (100359062): ATR serine/threonine kinase [K06640; EC 2.7.11.1]
- CDC16 (100359101): cell division cycle 16 [K03353]
- SMAD2 (100359137): SMAD family member 2 [K04500]
- TTK (100359213): dual specificity protein kinase TTK isoform X3 [K08866; EC 2.7.12.1]
- 103345448: transforming growth factor beta-1 [K13375]
- 103347105: uncharacterized protein LOC103347105 [K06679]
- CDC25B (103348219): cell division cycle 25B [K05866; EC 3.1.3.48]
- RBX1 (103352470): ring-box 1 [K03868; EC 2.3.2.32]
- TICRR (103352503): treslin [K26117]
- HDAC2 (127482567): histone deacetylase 2 isoform X1 [K06067; EC 3.5.1.98]
- 127482835: cell division control protein 45 homolog [K06628]
- 127483727: anaphase-promoting complex subunit 15-like [K25228]
- ANAPC2 (127486895): LOW QUALITY PROTEIN: anaphase-promoting complex subunit 2-like [K03349]
- 127487420: cyclin-dependent kinase 2 isoform X1 [K02206; EC 2.7.11.22]
- 127488420: anaphase-promoting complex subunit 5 isoform X1 [K03352]
- 127488492: 14-3-3 protein gamma [K16198]
- 127489175: LOW QUALITY PROTEIN: transcription factor E2F1-like [K17454]

[Related pathways]
- DNA replication; MAPK signaling pathway; Ubiquitin mediated proteolysis; Apoptosis

[References]
- Matsuoka S et al. D-type cyclin-binding regions of proliferating cell nuclear antigen. J Biol Chem 269:11030-6 (1994) PMID:7908906
- Welch PJ and Wang JY. A C-terminal protein-binding domain in the retinoblastoma protein regulates nuclear c-Abl tyrosine kinase in the cell cycle. Cell 75:779-90 (1993) PMID:8242749
- Macaluso M et al. Rb family proteins as modulators of gene expression and new aspects regarding the interaction with chromatin remodeling enzymes. Oncogene 25:5263-7 (2006) doi:10.1038/sj.onc.1209680
- Cobrinik D. Pocket proteins and cell cycle control. Oncogene 24:2796-809 (2005) doi:10.1038/sj.onc.1208619
- Boutros R et al. CDC25 phosphatases in cancer cells: key players? Good targets? Nat Rev Cancer 7:495-507 (2007) doi:10.1038/nrc2169
- Diehl JA et al. Glycogen synthase kinase-3beta regulates cyclin D1 proteolysis and subcellular localization. Genes Dev 12:3499-511 (1998) PMID:9832503
- Klein EA and Assoian RK. Transcriptional regulation of the cyclin D1 gene at a glance. J Cell Sci 121:3853-7 (2008) doi:10.1242/jcs.039131
- Sherr CJ and Roberts JM. CDK inhibitors: positive and negative regulators of G1-phase progression. Genes Dev 13:1501-12 (1999) doi:10.1101/gad.13.12.1501
- Shi Y and Massague J. Mechanisms of TGF-beta signaling from cell membrane to the nucleus. Cell 113:685-700 (2003) doi:10.1016/S0092-8674(03)00432-X
- Kamura T et al. Degradation of p57Kip2 mediated by SCFSkp2-dependent ubiquitylation. Proc Natl Acad Sci U S A 100:10231-6 (2003) doi:10.1073/pnas.1831009100
- Bond M et al. Biphasic effect of p21Cip1 on smooth muscle cell proliferation: role of PI 3-kinase and Skp2-mediated degradation. Cardiovasc Res 69:198-206 (2006) doi:10.1016/j.cardiores.2005.08.020
- Harris SL and Levine AJ. The p53 pathway: positive and negative feedback loops. Oncogene 24:2899-908 (2005) doi:10.1038/sj.onc.1208615
- Vogelstein B et al. Surfing the p53 network. Nature 408:307-10 (2000) doi:10.1038/35042675
- Smith ML et al. Interaction of the p53-regulated protein Gadd45 with proliferating cell nuclear antigen. Science 266:1376-80 (1994) PMID:7973727
- Petersen BO et al. Phosphorylation of mammalian CDC6 by cyclin A/CDK2 regulates its subcellular localization. EMBO J 18:396-410 (1999) PMID:9889196
- Sheu YJ and Stillman B. Cdc7-Dbf4 phosphorylates MCM proteins via a docking site-mediated mechanism to promote S phase progression. Mol Cell 24:101-13 (2006) doi:10.1016/j.molcel.2006.07.033
- Martinez AM et al. Dual phosphorylation of the T-loop in cdk7: its role in controlling cyclin H binding and CAK activity. EMBO J 16:343-54 (1997) PMID:9029154
- Lolli G and Johnson LN. CAK-Cyclin-dependent Activating Kinase: a key kinase in cell cycle control and a target for drugs? Cell Cycle 4:572-7 (2005) doi:10.4161/cc.4.4.1607
- Musacchio A and Salmon ED. The spindle-assembly checkpoint in space and time. Nat Rev Mol Cell Biol 8:379-93 (2007) doi:10.1038/nrm2163
- Uhlmann F. Chromosome cohesion and separation: from men and molecules. Curr Biol 13:R104-14 (2003) doi:10.1016/S0960-9822(03)00039-3
- Stegmeier F and Amon A. Closing mitosis: the functions of the Cdc14 phosphatase and its regulation. Annu Rev Genet 38:203-32 (2004) doi:10.1146/annurev.genet.38.072902.093051
- Moustakas A and Kardassis D. Regulation of the human p21/WAF1/Cip1 promoter in hepatic cells by functional interactions between Sp1 and Smad family members. Proc Natl Acad Sci U S A 95:6733-8 (1998) PMID:9618481
- de Boer HR et al. Controlling the response to DNA damage by the APC/C-Cdh1. Cell Mol Life Sci 73:949-60 (2016) doi:10.1007/s00018-015-2096-7
- Qiao X et al. APC/C-Cdh1: from cell cycle to cellular differentiation and genomic integrity. Cell Cycle 9:3904-12 (2010) doi:10.4161/cc.9.19.13585
